# DNA replication - Halomonas sp. R57-5
KEGG pathway ham03030
Organism: Halomonas sp. R57-5 (Prokaryotes > Bacteria > other Gammaproteobacteria > Halomonas)
Projected from a reference pathway through KEGG orthologs, so not all of it need apply to this organism.
Class: Genetic Information Processing > Replication and repair

A complex network of interacting proteins and enzymes is required for DNA replication. Generally, DNA replication follows a multistep enzymatic pathway. At the DNA replication fork, a DNA helicase (DnaB or MCM complex) precedes the DNA synthetic machinery and unwinds the duplex parental DNA in cooperation with the SSB or RPA. On the leading strand, replication occurs continuously in a 5 to 3 direction, whereas on the lagging strand, DNA replication occurs discontinuously by synthesis and joining of short Okazaki fragments. In prokaryotes, the leading strand replication apparatus consists of a DNA polymerase (pol III core), a sliding clamp (beta), and a clamp loader (gamma delta complex). The DNA primase (DnaG) is needed to form RNA primers. Normally, during replication of the lagging-strand DNA template, an RNA primer is removed either by an RNase H or by the 5 to 3 exonuclease activity of DNA pol I, and the DNA ligase joins the Okazaki fragments. In eukaryotes, three DNA polymerases (alpha, delta, and epsilon) have been identified. DNA primase forms a permanent complex with DNA polymerase alpha. PCNA and RFC function as a clamp and a clamp loader. FEN 1 and RNase H1 remove the RNA from the Okazaki fragments and DNA ligase I joins the DNA.

## Genes
- HALO2618: DNA polymerase III subunit epsilon-like protein [K02342; EC 2.7.7.7]
- HALO1307: DNA polymerase III polC-type [K02342; EC 2.7.7.7]
- HALO2362: DNA polymerase III subunit epsilon [K02342; EC 2.7.7.7]
- HALO2370: Excinuclease cho [K02342; EC 2.7.7.7]
- HALO1092: Putative uncharacterized protein [K02342; EC 2.7.7.7]
- HALO4050: DNA polymerase III subunit alpha [K02337; EC 2.7.7.7]
- HALO1872: DNA polymerase III, subunit gamma/tau [K02343; EC 2.7.7.7]
- HALO2887: DNA polymerase III subunit delta [K02341; EC 2.7.7.7]
- HALO2162: DNA polymerase III, delta subunit [K02340; EC 2.7.7.7]
- HALO4020: DNA polymerase III subunit chi [K02339; EC 2.7.7.7]
- HALO4526: DNA polymerase III subunit beta [K02338; EC 2.7.7.7]
- HALO1715: Replicative DNA helicase [K02314; EC 5.6.2.3]
- HALO1293: DNA primase [K02316; EC 2.7.7.101]
- HALO4423: Single-stranded DNA-binding protein [K03111]
- HALO2361: Ribonuclease H [K03469; EC 3.1.26.4]
- HALO4051: Ribonuclease HII [K03470; EC 3.1.26.4]
- HALO0984: DNA polymerase 1 [K02335; EC 2.7.7.7]
- HALO4161: DNA ligase B [K01972; EC 6.5.1.2]
- HALO3814: DNA ligase-Polydeoxyribonucleotide synthase [NAD(+)] [K01972; EC 6.5.1.2]
